Protein biosynthesis > ribosome biogenesis > rRNA biosynthesis > post-transcriptional rRNA modification > methylation > C/D small nucleolar ribonucleoprotein (snoRNP) rRNA methylation complex > snoRNP scaffold component Nop56
Chenopodium quinoa, MapMan bin assignment (PLAZA 5.0)

Identifier: 17.1.1.2.1.5.2
Parent bin: Protein biosynthesis > ribosome biogenesis > rRNA biosynthesis > post-transcriptional rRNA modification > methylation > C/D small nucleolar ribonucleoprotein (snoRNP) rRNA methylation complex

Genes assigned to this bin (3):
- AUR62012809
- AUR62029640
- LOC110731242 (nucleolar protein 56-like)
